Purine biosynthesis in Taylorella asinigenitalis MCE3

Genome GCF_000226625.1 (Betaproteobacteria); 16 of 20 orthologous groups present.

- PurF, Glutamine phosphoribosylpyrophosphate amidotransferase (COG0034; EC 2.4.2.14): TASI_RS04390 (WP_014111561.1, 485 aa)
- PurD, Phosphoribosylamine-glycine ligase (COG0151; EC 6.3.4.13): TASI_RS02820 (WP_014111250.1, 428 aa)
- PurN, Folate-dependent phosphoribosylglycinamide formyltransferase (COG0299; EC 2.1.2.2): TASI_RS05310 (WP_014111738.1, 212 aa)
- PurU, Formyltetrahydrofolate hydrolase (COG0788; EC 3.5.1.10): TASI_RS01495 (WP_014110987.1, 281 aa)
- PurL1, Phosphoribosylformylglycinamidine (FGAM) synthase, synthetase domain (COG0046; EC 6.3.5.3): TASI_RS03510 (WP_014111385.1, 1333 aa)
- PurL2, Phosphoribosylformylglycinamidine (FGAM) synthase, glutamine amidotransferase domain (COG0047; EC 6.3.5.3): TASI_RS03510 (WP_014111385.1, 1333 aa)
- PurM, Phosphoribosylaminoimidazole (AIR) synthetase (COG0150; EC 6.3.3.1): TASI_RS06045 (WP_014111880.1, 351 aa)
- PurK, Phosphoribosylaminoimidazole carboxylase (NCAIR synthetase) (COG0026; EC 6.3.4.18): TASI_RS06445 (WP_014111958.1, 385 aa)
- PurE, Phosphoribosylcarboxyaminoimidazole (NCAIR) mutase (COG0041; EC 5.4.99.18): TASI_RS06450 (WP_014111959.1, 163 aa)
- PurC, Phosphoribosylaminoimidazole-succinocarboxamide (SAICAR) synthase (COG0152; EC 6.3.2.6): TASI_RS06455 (WP_014111960.1, 296 aa)
- PurB, Adenylosuccinate lyase (COG0015; EC 4.3.2.2): TASI_RS02860 (WP_014111258.1, 462 aa)
- PurH, Phosphoribosylaminoimidazolecarboxamide formyltransferase (AICAR transformylase) (COG0138; EC 2.1.2.3): TASI_RS06135 (WP_014111895.1, 530 aa)
- PurA, Adenylosuccinate synthase (COG0104; EC 6.3.4.4): TASI_RS03765 (WP_014111436.1, 429 aa)
- GuaB, IMP dehydrogenase/GMP reductase (COG0516; EC 1.1.1.205): TASI_RS03515 (WP_014111386.1, 486 aa)
- GuaA1, GMP synthase, glutamine amidotransferase domain (COG0518; EC 6.3.5.2): TASI_RS03525 (WP_014111388.1, 532 aa)
- GuaA2, GMP synthase, PP-ATPase domain/subunit (COG0519; EC 6.3.5.2): TASI_RS03525 (WP_014111388.1, 532 aa)
Not found in this genome: PurT (COG0027), PurS (COG1828), PurP (COG1759), PurO (COG3363)
